Protein glycosylation in Mycolicibacterium aromaticivorans JS19b1 = JCM 16368

Class: Protein modification. Proteins placed by automatic annotation (unreviewed entries).

Other members. Genes: Y900_007975 (A0A064CJD0)
